Protein homeostasis > ubiquitin-proteasome system > ubiquitin-fold protein deconjugation > ubiquitin deconjugation > UBP deubiquitinase activities > deubiquitinase (UBP6-7)
Panicum hallii, MapMan bin assignment (PLAZA 5.0)

Identifier: 19.2.3.1.1.4
Parent bin: Protein homeostasis > ubiquitin-proteasome system > ubiquitin-fold protein deconjugation > ubiquitin deconjugation > UBP deubiquitinase activities

Genes assigned to this bin (1):
- Pahal.5G284200
